3-deoxy-D-manno-octulosonate biosynthesis in Aquimarina aggregata

Class: Carbohydrate biosynthesis. Proteins placed by automatic annotation (unreviewed entries).

Sub-pathway: 3-deoxy-D-manno-octulosonate from D-ribulose 5-phosphate
Step 2 of 3: 3-deoxy-8-phosphooctulonate synthase (EC 2.5.1.55). Genes: AWE51_22705 (A0A162CUE7)
  D-arabinose 5-phosphate + phosphoenolpyruvate + H2O = 3-deoxy-alpha-D-manno-2-octulosonate-8-phosphate + phosphate [RHEA:14053]
